LPS lipid A biosynthesis in Gracilibacillus dipsosauri

Class: Bacterial outer membrane biogenesis. Proteins placed by automatic annotation (unreviewed entries).

Member: UDP-N-acetylglucosamine diphosphorylase (EC 2.7.7.23); glucosamine-1-phosphate N-acetyltransferase (EC 2.3.1.157). Genes: glmU (DLJ74_13570, A0A317KXK9)
  N-acetyl-alpha-D-glucosamine 1-phosphate + UTP + H(+) = UDP-N-acetyl-alpha-D-glucosamine + diphosphate [RHEA:13509]
  alpha-D-glucosamine 1-phosphate + acetyl-CoA = N-acetyl-alpha-D-glucosamine 1-phosphate + CoA + H(+) [RHEA:13725]
